One subsystem of Rhodotorula sp. strain JG-1b (RamanLab/Metabolic-Modelling-of-the-ISS-Microbiome), a genome-scale metabolic model of Rhodotorula sp.: 9 reactions and 7 genes.
The model file names no subsystems; reactions are grouped by the subsystem or pathway that their identifiers have in BiGG, VMH, KEGG or MetaCyc, so a group may be only a fragment of its pathway.

reaction | equation | compartment | EC | gene rule | PMID
Imidazole glycerol 3 phosphate synthase | L-Glutamine + phosphoribulosylformimino-AICAR-phosphate → AICAR + D-erythro-imidazol-glycerol-phosphate + L-Glutamate + H+ | cytosol | 4.1.3.-, 2.4.2.-, 4.3.2.10 | RHOSPDRAFT_34332 | -
histidinol phosphate transaminase | L-Glutamate + imidazole acetol-phosphate → 2-Oxoglutarate + L-histidinol-phosphate | cytosol | 2.6.1.9 | RHOSPDRAFT_17881 | -
histidinol phosphatase | H2O + L-histidinol-phosphate → L-Histidinol + Phosphate | cytosol | 3.1.3.15 | RHOSPDRAFT_14381 | -
histidinol dehydrogenase | H2O + L-Histidinol + 2 NAD → 3 H+ + L-Histidine + 2 NADH | cytosol | 1.1.1.23 | RHOSPDRAFT_18563 | -
hnRNP arginine N methyltransferase | S-Adenosyl-L-methionine + L-Histidine → 1-Methylhistidine + S-Adenosyl-homocysteine + H+ | cytosol | 2.1.1.- | RHOSPDRAFT_23516 | -
imidazoleglycerol phosphate dehydratase | D-erythro-imidazol-glycerol-phosphate → H2O + imidazole acetol-phosphate | cytosol | 4.2.1.19 | RHOSPDRAFT_17407 | -
ATP phosphoribosyltransferase | ATP + PRPP → PPi + Phosphoribosyl-ATP | cytosol | 2.4.2.17 | RHOSPDRAFT_22014 | -
phosphoribosyl ATP pyrophosphatase | H2O + Phosphoribosyl-ATP → H+ + PPi + Phosphoribosyl-AMP | cytosol | 3.6.1.31 | RHOSPDRAFT_18563 | -
phosphoribosyl AMP cyclohydrolase | H2O + Phosphoribosyl-AMP → phosphoribosylformiminoaicar-phosphate | cytosol | 3.5.4.19 | RHOSPDRAFT_18563 | -

Subsystem: Histidine metabolism